Organism: Trochodendron aralioides
Source: MapMan bin assignment (PLAZA 5.0)

Genes assigned to this bin (1):
- TAR381G0402

MapMan bin: Cell cycle organisation > DNA replication > preinitiation > chromatin stabilizing factor (TSK)
Identifier: 13.2.1.7
Parent bin: Cell cycle organisation > DNA replication > preinitiation
